Heme O biosynthesis in Pedobacter petrophilus

Class: Porphyrin-containing compound metabolism. Proteins placed by automatic annotation (unreviewed entries).

Sub-pathway: heme O from protoheme
Step 1 of 1: heme o synthase (EC 2.5.1.141). Genes: cyoE (GJU39_08475, A0A7K0FXM6)
  heme b + (2E,6E)-farnesyl diphosphate + H2O = Fe(II)-heme o + diphosphate [RHEA:28070]
